AMP biosynthesis via salvage pathway in Gillisia mitskevichiae

Class: Purine metabolism. Proteins placed by automatic annotation (unreviewed entries).

Sub-pathway: AMP from ADP
Step 1 of 1: adenylate kinase (EC 2.7.4.3). Genes: adk (BC962_2603, A0A495P2P7)
  AMP + ATP = 2 ADP [RHEA:12973]

Sub-pathway: AMP from adenine
Step 1 of 1: adenine phosphoribosyltransferase (EC 2.4.2.7). Genes: apt (BC962_2725, A0A495P5D7)
  AMP + diphosphate = 5-phospho-alpha-D-ribose 1-diphosphate + adenine [RHEA:16609]
